Organism: Elusimicrobium minutum Pei191, genome GCF_000020145.1 (Other_Bacteria); 2 of 3 orthologous groups of one pathway present.

- SrkA, Homoserine kinase (COG2334; EC 2.7.1.39): EMIN_RS04395 (WP_012415028.1, 317 aa)
  L-homoserine + ATP = O-phospho-L-homoserine + ADP + H(+)
- ThrC, Threonine synthase (COG0498; EC 4.2.3.1): EMIN_RS04400 (WP_012415029.1, 460 aa), EMIN_RS06255 (WP_012415394.1, 416 aa)
  O-phospho-L-homoserine + H2O = L-threonine + phosphate
Not found in this genome: ThrB (COG0083)

Pathway or system: Threonine biosynthesis.
